Organism: Cytospora chrysosperma. Proteins placed by automatic annotation (unreviewed entries).

Member: very-long-chain (3R)-3-hydroxyacyl-CoA dehydratase (EC 4.2.1.134). Genes: VSDG_03731 (A0A423W6H3), VSDG_02870 (A0A423WC81)
  a very-long-chain (3R)-3-hydroxyacyl-CoA = a very-long-chain (2E)-enoyl-CoA + H2O [RHEA:45812]
Member: very-long-chain 3-oxoacyl-CoA reductase (EC 1.1.1.330). Genes: VSDG_02863 (A0A423WCI3)
  a very-long-chain (3R)-3-hydroxyacyl-CoA + NADP(+) = a very-long-chain 3-oxoacyl-CoA + NADPH + H(+) [RHEA:48680]

Pathway: fatty acid biosynthesis (lipid metabolism) in Cytospora chrysosperma.
